Organism: Zea mays CML103
Source: MaizeGDB_E2P2_CML103 E2P2 pathway table (computationally predicted pathway/genome database)

Reaction steps:
1. all-trans-lycopene => δ-carotene (EC 5.5.1.18)
   enzyme: lycopene epsilon-cyclase, encoded by Zm00021ab363500

Genes (1): Zm00021ab363500

The pathway described above is: δ-carotene biosynthesis

Identifier: PWY-5946
Pathway class: C40 Carotenoid Biosynthesis
Linked pathways: all-trans-lycopene -> trans-lycopene biosynthesis II (oxygenic phototrophs and green sulfur bacteria)
Evidence in the reference record: curator inference

Summary (from the reference record of this pathway):
General information: Carotenoids with cyclic ends are integral constituents of plants, algae and cyanobacteria photosynthetic reaction centers. Animals, including humans, cannot synthesize carotenoids, although they are an essential source of retinoids and vitamin A. These isoprenoids pigments are lipid-soluble and are involved in a variety of functions including: protection against photooxidative stress through energy-dissipation of excess light absorbed by the antenna pigments; light-harvest for photosynthesis; the prominent lutein, as well as zeaxanthin, are involved in the reduction of cataract and macular degeneration; others are exploited as coloring agents in flowers and fruits to attract pollinators (and in industry as food colorant) and agents of seed dispersal; finally they are precursors for the plant growth hormone abscisic acid and vitamin A (for a succinct review of the applications of carotenoids, see [PMID 15012246]). Carotenoids are C40 isoprenoids which consist of eight isoprene units and can be divided in two major groups: carotene and xanthophylls. Carotenes are linear or cyclized hydrocarbons such as lycopene, α-carotene and β-carotene. Xanthophylls are oxygenated derivatives (epoxy, keto or hydroxyl groups) of carotenes; for example: lutein, zeaxanthin. The carotenoid composition varies from species to species; the concentration and composition of xanthophylls are affected by light intensity and the accumulation of specific carotenoids in fruit and flower chromoplasts is a highly, developmentally regulated process [PMID 12232210, 8485401]. Important carotenoids variations are observed during fruit ripening (for review, see [PMID 10205893]). Higher plant chloroplasts typically accumulate lutein, β-carotene, violaxanthin and neoxanthin in the thylakoid membrane-bound photosystems [PMID 1885603]. β-Carotene is generally found in the reaction center where it plays a critical photoprotective role by quenching triplet chlorophyll and singlet oxygen, and can undergo rapid degradation during photooxidation. Adjacent to the reaction centers, in the core complex proteins, β-carotene and lutein can be found [PMID 1885603, 8444169]. Finally, the surrounding antenna complexes contain xanthophylls (lutein, violaxanthin and neoxanthin) [PMID 1885603, 8444169]. In the chromoplasts of ripening fruits and flower petals, and in the chloroplasts of senescing leaves, the carotenoids are found in membranes or in oil bodies or other structures within the stroma. This pathway: An important branch-point in the biosynthesis of carotenoids lies in the cyclization of the linear, pink all-trans-lycopene into carotenes with all-β-, all-ε- or mixed β and ε rings. The cyclization reactions are catalyzed by lycopene β- or ε-cyclases. These cyclases all share a conserved amino acid sequence signature and bind dinucleotides such as FAD and NADP [PMID 8837512], but otherwise share little resemblance. A single cyclization reaction by lycopene ε-cyclase results in the formation of δ-carotene. A second cyclization is performed by lycopene β-cyclase, generating α-carotene. A second cyclization by lycopene ε-cyclase is unlikely, as the ε-cyclase does not seem to be able to add a second ε ring to the monocyclic δ-carotene [PMID 8837512]. It has been postulated that the regulation of ε-cyclase, possibly through control of gene expression, determines xanthophylls composition in leaves and other plant tissues, since its products (δ-carotene) is destined to the α-carotene branch [PMID 10205893].
